4-amino-4-deoxy-beta-L-arabinose-lipid A biosynthesis in Scandinavium goeteborgense

Class: Lipopolysaccharide metabolism. Proteins placed by automatic annotation (unreviewed entries).

Other members. Genes: arnT (EC847_1173, A0A4R6E1H0)
